Alanine, aspartate and glutamate metabolism - Pseudomonas parafulva
KEGG pathway ppv00250
Organism: Pseudomonas parafulva (Prokaryotes > Bacteria > other Gammaproteobacteria > Pseudomonas)
Derived from the reference map by orthology, which does not show that the pathway is active here.
Class: Metabolism > Amino acid metabolism

[Reactions]
- 4-Aminobutanoate <=> Succinate semialdehyde. 4-Aminobutanoate + 2-Oxoglutarate <=> Succinate semialdehyde + L-Glutamate (R01648, EC 2.6.1.19). Catalysed by 5-aminovalerate/4-aminobutyrate aminotransferase: NJ69_17510.
- Succinate semialdehyde => Succinate. Succinate semialdehyde + NAD+ + H2O <=> Succinate + NADH + H+ (R00713, EC 1.2.1.16, 1.2.1.24). Catalysed by succinate-semialdehyde dehydrogenase / glutarate-semialdehyde dehydrogenase: gabD (NJ69_17515); succinate-semialdehyde dehydrogenase: NJ69_08230.
- Succinate semialdehyde => Succinate. Succinate semialdehyde + NADP+ + H2O <=> Succinate + NADPH + H+ (R00714, EC 1.2.1.16, 1.2.1.79). Catalysed by succinate-semialdehyde dehydrogenase / glutarate-semialdehyde dehydrogenase: gabD; succinate-semialdehyde dehydrogenase: NJ69_08230.
- L-Glutamate <=> Ammonia + 2-Oxoglutarate. L-Glutamate + NAD+ + H2O <=> 2-Oxoglutarate + Ammonia + NADH + H+ (R00243, EC 1.4.1.2). Catalysed by glutamate dehydrogenase: NJ69_04395.
- L-Glutamate <=> Ammonia + 2-Oxoglutarate. L-Glutamate + NADP+ + H2O <=> 2-Oxoglutarate + Ammonia + NADPH + H+ (R00248, EC 1.4.1.13, 1.4.1.4). Catalysed by glutamate dehydrogenase (NADP+): NJ69_14840; glutamate synthase (NADPH) large chain: gltB (NJ69_20185); glutamate synthase (NADPH) small chain: NJ69_20190.
- L-Glutamine + 2-Oxoglutarate => L-Glutamate. 2 L-Glutamate + NADP+ <=> L-Glutamine + 2-Oxoglutarate + NADPH + H+ (R00114, EC 1.4.1.13). Catalysed by glutamate synthase (NADPH) large chain: gltB; glutamate synthase (NADPH) small chain: NJ69_20190.
- L-Glutamate => L-Glutamine. ATP + L-Glutamate + Ammonia <=> ADP + Orthophosphate + L-Glutamine (R00253, EC 6.3.1.2). Catalysed by glutamine synthetase: NJ69_06660, NJ69_17825, NJ69_17830, NJ69_03100, NJ69_11150, glnA (NJ69_20565).
- L-Glutamine => Ammonia + L-Glutamate. L-Glutamine + H2O <=> L-Glutamate + Ammonia (R00256, EC 3.5.1.2, 3.5.1.38, 6.3.5.5). Catalysed by glutaminase: NJ69_05410; carbamoyl-phosphate synthase large subunit: carB (NJ69_00250); carbamoyl-phosphate synthase small subunit: NJ69_00245; glutamin-(asparagin-)ase: NJ69_05435.
- L-Glutamine => Carbamoyl phosphate. 2 ATP + L-Glutamine + HCO3- + H2O <=> 2 ADP + Orthophosphate + L-Glutamate + Carbamoyl phosphate (R00575, EC 6.3.5.5). Catalysed by carbamoyl-phosphate synthase large subunit: carB; carbamoyl-phosphate synthase small subunit: NJ69_00245.
- 2-Oxoglutaramate => 2-Oxoglutarate. 2-Oxoglutaramate + H2O <=> 2-Oxoglutarate + Ammonia (R00269, EC 3.5.1.3). Catalysed by omega-amidase: NJ69_01115.
- L-Glutamine => D-Glucosamine 6-phosphate. L-Glutamine + D-Fructose 6-phosphate <=> L-Glutamate + D-Glucosamine 6-phosphate (R00768, EC 2.6.1.16). Catalysed by glutamine---fructose-6-phosphate transaminase (isomerizing): NJ69_18990.
- L-Glutamine => 5-Phosphoribosylamine. 5-Phosphoribosylamine + Diphosphate + L-Glutamate <=> L-Glutamine + 5-Phospho-alpha-D-ribose 1-diphosphate + H2O (R01072, EC 2.4.2.14). Catalysed by amidophosphoribosyltransferase: NJ69_03945.
- (S)-1-Pyrroline-5-carboxylate <=> L-Glutamate. (S)-1-Pyrroline-5-carboxylate + NAD+ + 2 H2O <=> L-Glutamate + NADH + H+ (R00707, EC 1.2.1.88). Catalysed by RHH-type transcriptional regulator, proline utilization regulon repressor / proline dehydrogenase / delta 1-pyrroline-5-carboxylate dehydrogenase: putA (NJ69_21160).
- (S)-1-Pyrroline-5-carboxylate <=> L-Glutamate. (S)-1-Pyrroline-5-carboxylate + NADP+ + 2 H2O <=> L-Glutamate + NADPH + H+ (R00708, EC 1.2.1.88). Catalysed by RHH-type transcriptional regulator, proline utilization regulon repressor / proline dehydrogenase / delta 1-pyrroline-5-carboxylate dehydrogenase: putA.
- L-Alanine <=> Pyruvate. L-Alanine + 2-Oxoglutarate <=> Pyruvate + L-Glutamate (R00258, EC 2.6.1.2). Catalysed by alanine-synthesizing transaminase: NJ69_03575.
- 2-Oxosuccinamate => Oxaloacetate. 2-Oxosuccinamate + H2O <=> Oxaloacetate + Ammonia (R00348, EC 3.5.1.3). Catalysed by omega-amidase: NJ69_01115.
- L-Aspartate => Oxaloacetate. L-Aspartate + H2O + Oxygen <=> Oxaloacetate + Ammonia + Hydrogen peroxide (R00357, EC 1.4.3.16). Catalysed by L-aspartate oxidase: NJ69_02100.
- L-Asparagine => L-Aspartate. L-Asparagine + H2O <=> L-Aspartate + Ammonia (R00485, EC 3.5.1.1, 3.5.1.38). Catalysed by L-asparaginase: NJ69_16085; glutamin-(asparagin-)ase: NJ69_05435.
- L-Aspartate => Fumarate. L-Aspartate <=> Fumarate + Ammonia (R00490, EC 4.3.1.1). Catalysed by aspartate ammonia-lyase: aspA (NJ69_19405).
- L-Aspartate <=> L-Asparagine. ATP + L-Aspartate + L-Glutamine + H2O <=> AMP + Diphosphate + L-Asparagine + L-Glutamate (R00578, EC 6.3.5.4). Catalysed by asparagine synthase (glutamine-hydrolysing): NJ69_11700, NJ69_11865.
- L-Aspartate => N6-(1,2-Dicarboxyethyl)-AMP. GTP + IMP + L-Aspartate <=> GDP + Orthophosphate + N6-(1,2-Dicarboxyethyl)-AMP (R01135, EC 6.3.4.4). Catalysed by adenylosuccinate synthase: NJ69_21430.
- N6-(1,2-Dicarboxyethyl)-AMP => Fumarate. N6-(1,2-Dicarboxyethyl)-AMP <=> Fumarate + AMP (R01083, EC 4.3.2.2). Catalysed by adenylosuccinate lyase: NJ69_09535.
- L-Aspartate => N-Carbamoyl-L-aspartate. Carbamoyl phosphate + L-Aspartate <=> Orthophosphate + N-Carbamoyl-L-aspartate (R01397, EC 2.1.3.2). Catalysed by aspartate carbamoyltransferase catalytic subunit: pyrB (NJ69_20855).
- L-Aspartate => N-(L-Arginino)succinate. ATP + L-Citrulline + L-Aspartate <=> AMP + Diphosphate + N-(L-Arginino)succinate (R01954, EC 6.3.4.5). Catalysed by argininosuccinate synthase: NJ69_02365.
- N-(L-Arginino)succinate => Fumarate. N-(L-Arginino)succinate <=> Fumarate + L-Arginine (R01086, EC 4.3.2.1). Catalysed by argininosuccinate lyase: NJ69_17600.
